DUMP biosynthesis in Flavipsychrobacter stenotrophus

Class: Pyrimidine metabolism. Proteins placed by automatic annotation (unreviewed entries).

Sub-pathway: dUMP from dCTP (dUTP route)
Step 2 of 2: dUTP diphosphatase (EC 3.6.1.23). Genes: dut (CJD36_019655, A0A2S7SRW8)
  dUTP + H2O = dUMP + diphosphate + H(+) [RHEA:10248]
